L-histidine degradation into L-glutamate in Gambusia affinis

Class: Amino-acid degradation. Proteins placed by automatic annotation (unreviewed entries).

Other members. Genes: CCH79_00017232 (A0A315WD96)
